# Protein biosynthesis > organelle machinery > plastidial ribosome > large ribosomal subunit proteome > component psRPL12

Organism: Cucumis sativus L.
Source: MapMan bin assignment (PLAZA 5.0)

Genes assigned to this bin (1):
- CsaV3_3G042510

Identifier: 17.7.2.1.10
Parent bin: Protein biosynthesis > organelle machinery > plastidial ribosome > large ribosomal subunit proteome
